Sulfur metabolism - Micrococcus lylae
KEGG pathway mly00920
Organism: Micrococcus lylae (Prokaryotes > Bacteria > Actinomycetota > Micrococcus)
Genes are placed on KEGG's reference pathway by orthology. The organism may not use every step.
Only part of this genome's gene assignments is listed here.
Class: Metabolism > Energy metabolism

[Cysteine biosynthesis, serine => cysteine (module M00021, complete in this genome)]
1. L-Serine => O-Acetyl-L-serine. L-Serine + Acetyl-CoA <=> O-Acetyl-L-serine + CoA (R00586, EC 2.3.1.30). Catalysed by serine O-acetyltransferase: cysE (CJ228_002605).
2. O-Acetyl-L-serine + Hydrogen sulfide => L-Cysteine. O-Acetyl-L-serine + Hydrogen sulfide <=> L-Cysteine + Acetate (R00897, EC 2.5.1.47). Catalysed by cysteine synthase: cysK (CJ228_002610).

[Further reactions]
O-Succinyl-L-homoserine + Hydrogen sulfide => Succinate + L-Homocysteine. O-Succinyl-L-homoserine + Hydrogen sulfide <=> L-Homocysteine + Succinate (R01288, EC 2.5.1.48). Catalysed by cystathionine gamma-synthase: CJ228_006415.
Thiosulfate => Sulfite. Thiosulfate + Cyanide ion <=> Sulfite + Thiocyanate (R01931, EC 2.8.1.1). Catalysed by thiosulfate/3-mercaptopyruvate sulfurtransferase: CJ228_001850, CJ228_003095.
L-Homoserine => O-Succinyl-L-homoserine. Succinyl-CoA + L-Homoserine <=> CoA + O-Succinyl-L-homoserine (R01777, EC 2.3.1.46). Catalysed by homoserine O-acetyltransferase/O-succinyltransferase: CJ228_000845.
Alkanesulfonate => Sulfite. Alkanesulfonate + Reduced FMN + Oxygen <=> Aldehyde + FMN + Sulfite + H2O (R07210, EC 1.14.14.5). Catalysed by FMN reductase: CJ228_001500.
Methanesulfonic acid => Sulfite. Methanesulfonic acid + Reduced FMN + Oxygen <=> FMN + Sulfite + H2O + Formaldehyde (R10206, EC 1.14.14.34, 1.14.14.5). Catalysed by FMN reductase: CJ228_001500.

[Modules complete in this genome]
Cysteine biosynthesis, serine => cysteine (M00021)
